# Ube2s
Organism: Rattus norvegicus (translated from human by orthology)
Modification: phosphorylation
Evidence: text mining, prediction, high-throughput screens or automatic expansion of pathway diagrams; not curated as such by hand; the effect may be indirect
Protein name: Ubiquitin-conjugating enzyme E2 S

Proteins and sites reported downstream:
- Ptk2: Tyr397 [REACH; PMID 26245992]